AGORA2 Megasphaera paucivorans DSM 16981: Butanoate metabolism
Organism: Megasphaera paucivorans DSM 16981
9 reactions and 23 genes.
Reactions are grouped by the subsystem they have in other AGORA2 strains.

- crotonoyl-CoA(4-) + H+ + NADH <=> Butanoyl-CoA + NAD+ in the cytoplasm. acyl-CoA dehydrogenase (butanoyl-CoA) (EC 1.3.8.1), encoded by BLR11_RS02050 or BLR11_RS09535 or BLR11_RS03440 or BLR11_RS11720 or BLR11_RS05270 or BLR11_RS00630 or BLR11_RS00955.
- Acetoacetate + Butanoyl-CoA <=> Acetoacetyl-CoA + Butyrate in the cytoplasm. butyrate---acetoacetate CoA-transferase (EC 2.8.3.9), encoded by BLR11_RS11830 or BLR11_RS03445.
- Acetoacetyl-CoA + Acetate <=> Acetoacetate + Acetyl-CoA in the cytoplasm. Acetyl-CoA:acetoacetyl-CoA transferase, reversible (EC 2.8.3.8), encoded by unknown gene and (BLR11_RS10810 or BLR11_RS13135 or BLR11_RS12520 or BLR11_RS11725).
- (R)-Acetoin + CoA + NAD+ <=> Acetaldehyde + Acetyl-CoA + H+ + NADH in the cytoplasm. acetoin dehydrogenase complex (EC 2.3.1.190), encoded by unknown gene and (BLR11_RS13840 or BLR11_RS13480) and BLR11_RS04300 and (BLR11_RS13475 or BLR11_RS13845).
- Acetate + Butanoyl-CoA <=> Acetyl-CoA + Butyrate in the cytoplasm. Acetyl-CoA:butyrate-CoA transferase, reversible (EC 2.8.3.8), encoded by unknown gene and (BLR11_RS12520 or BLR11_RS11725 or BLR11_RS13135 or BLR11_RS10810).
- Acetoacetyl-CoA + H+ + NADPH => (S)-3-hydroxybutanoyl-CoA(4-) + NADP+ in the cytoplasm. acetoacetyl-CoA reductase reversible, encoded by BLR11_RS10020 or BLR11_RS08210 or BLR11_RS10240.
- R R 2 3 Butanediol + NAD+ <=> (R)-Acetoin + H+ + NADH in the cytoplasm. R R butanediol dehydrogenase (EC 1.1.1.4), encoded by BLR11_RS01735.
- Hydroxymethylglutaryl-CoA => Acetoacetate + Acetyl-CoA in the cytoplasm. Hydroxymethylglutaryl-CoA lyase (EC 4.1.3.4), encoded by BLR11_RS08575.
- (S,S)-2,3-Butanediol + NAD+ <=> (S)-Acetoin + H+ + NADH in the cytoplasm. (S,S)-Butane-2,3-diol:NAD+ oxidoreductase (EC 1.1.1.76), encoded by BLR11_RS01735.

Genes: BLR11_RS10810, BLR11_RS13135, BLR11_RS12520, BLR11_RS11725, BLR11_RS02050, BLR11_RS09535, BLR11_RS03440, BLR11_RS11720, BLR11_RS05270, BLR11_RS00630, BLR11_RS00955, BLR11_RS13840, BLR11_RS13480, BLR11_RS04300, BLR11_RS13475, BLR11_RS13845, BLR11_RS11830, BLR11_RS03445, BLR11_RS01735, BLR11_RS08575, BLR11_RS10020, BLR11_RS08210, BLR11_RS10240